Chagas disease - Mustela putorius furo (domestic ferret)
KEGG pathway mpuf05142
Organism: Mustela putorius furo (domestic ferret) (Eukaryotes > Animals > Mammals > Carnivora)
The steps and any description are KEGG's general ones. This genome's genes are matched to them by orthology.
Class: Human Diseases > Infectious disease: parasitic

Trypanosoma cruzi is an intracellular protozoan parasite that causes Chagas disease, also called American trypanosomiasis. The parasite life cycle involves hematophagous reduviid bugs as vectors. Once parasites enter the host body, they invade diverse host cells including cardiomyocytes. Establishment of infection depends on various parasite molecules such as cruzipain, oligopeptidase B, and trans-sialidase that activate Ca2+ signaling. Internalized parasites escape from the parasitophorous vacuole using secreted pore-forming TcTOX molecule and replicate in the cytosol. Multiplied parasites eventually lyse infected host cells and are released in the circulation. During these events, the parasites manipulate host innate immunity and elicit cardiomyocyte hypertrophy. T lymphocyte responses are also disturbed.

Interactions and regulation (reference wiring, genes placed by orthology):
Key: -> activation, -| inhibition, => induced expression, =| repressed expression, --- binding, -+- dissociation, ..> indirect effect, -/- lost interaction, ... state change.
TLR4 -> TICAM1 (indirect effect)
TICAM1 => IFNB1; CCL5; 101686051 [CCL2] (indirect effect)
IFNG -> IFNGR1/IFNGR2
IFNGR1/IFNGR2 -> NOS2 (indirect effect)
TNF -> TNFRSF1A
TNFRSF1A -> NOS2 (indirect effect)
the complex of TLR6 + TLR2 -> MYD88
MYD88 -> IRAK1/IRAK4
MYD88 -> NOS2 (indirect effect)
IRAK1/IRAK4 -> TRAF6
TRAF6 -> MAP2K4; IKBKG/CHUK/IKBKB (indirect effect)
TRAF6 -> MAPK1/MAPK3; MAPK14 group (MAPK14, MAPK13, MAPK12, MAPK11) (phosphorylation, indirect effect)
MAP2K4 -> MAPK8/MAPK9/MAPK10 (phosphorylation)
MAPK8/MAPK9/MAPK10 -> FOS/JUN (phosphorylation)
FOS/JUN => IFNB1; CCL5; 101686051 [CCL2]; TNF; IL12A/IL12B; IL6; CXCL8
MAPK14 group -> FOS/JUN
MAPK14 group -> PPP2R1B group (PPP2R1B, PPP2R1A, PPP2R2B, PPP2R2D, PPP2R2A, PPP2R2C, PPP2CB) (indirect effect)
PPP2R1B group -| IRAK1/IRAK4 (dephosphorylation)
MAPK1/MAPK3 -> FOS/JUN
IKBKG/CHUK/IKBKB phosphorylates NFKBIA
NFKBIA -+- NFKB1/RELA
NFKB1/RELA -> PPP2R1B group
NFKB1/RELA => IL1B
101676309 [TLR9] -> MYD88
CALR -| C1QA
GNAQ group (GNAQ, GNA11, GNA14, GNA15) -> PLCB2 group (PLCB2, PLCB1, PLCB4, PLCB3) (indirect effect)
IL10 -| NOS2 (indirect effect)
TGFB1/TGFB2/TGFB3 -| NOS2 (indirect effect)
ACE/101676879 [ACE]/101677359 [ACE] -| KNG1
GNAI1 group (GNAI1, GNAI2, GNAI3, GNAO1) -> PLCB2 group (indirect effect)
GNAS/GNAL/106003427 [GNAS] -> ADCY1 (indirect effect)
PIK3R2 group (PIK3R2, PIK3R3, PIK3R1, PIK3CD, PIK3CB, PIK3CA) -> AKT1/AKT3/AKT2 via Phosphatidylinositol-3,4,5-trisphosphate
FASLG -> FAS
FAS -> FADD
FADD -> CASP8
FADD --- CFLAR
CFLAR -| CASP8
TNFRSF1A -> FADD (indirect effect)
the complex of TGFBR1 + TGFBR2 -> SMAD2 (phosphorylation)
SMAD2 => SERPINE1
FAS -> CASP8 (indirect effect)
CASP8 -> NFKBIA (indirect effect)
NFKB1/RELA => IL2
the complex of 101690739 [TRAV]/101686008 [TRBV] + CD3D group (CD3D, CD3E, CD3G, CD247) -> CASP8 (indirect effect)

Genes:
PIK3CD (101676567): phosphatidylinositol 4,5-bisphosphate 3-kinase catalytic subunit delta isoform isoform X1 [K00922; EC 2.7.1.153]
PIK3CB (101681650): phosphatidylinositol 4,5-bisphosphate 3-kinase catalytic subunit beta isoform isoform X1 [K00922; EC 2.7.1.153]
PIK3CA (101684443): phosphatidylinositol 4,5-bisphosphate 3-kinase catalytic subunit alpha isoform [K00922; EC 2.7.1.153]
101676879: angiotensin-converting enzyme-like [K01283; EC 3.4.15.1]
101677359: angiotensin-converting enzyme-like [K01283; EC 3.4.15.1]
ACE (101677640): angiotensin-converting enzyme [K01283; EC 3.4.15.1]
FADD (101671860): FAS-associated death domain protein [K02373]
NFKB1 (101680542): nuclear factor NF-kappa-B p105 subunit isoform X1 [K02580]
PIK3R2 (101680399): phosphatidylinositol 3-kinase regulatory subunit beta [K02649]
PIK3R3 (101683594): phosphoinositide-3-kinase regulatory subunit alpha/beta/delta [K02649]
PIK3R1 (101683710): phosphatidylinositol 3-kinase regulatory subunit alpha isoform X1 [K02649]
TNF (101687148): tumor necrosis factor isoform X1 [K03156]
TNFRSF1A (101676562): tumor necrosis factor receptor superfamily member 1A [K03158]
TRAF6 (101691506): TNF receptor-associated factor 6 [K03175; EC 2.3.2.27]
PPP2R1B (101686724): serine/threonine-protein phosphatase 2A 65 kDa regulatory subunit A beta isoform isoform X1 [K03456]
PPP2R1A (101691050): serine/threonine-protein phosphatase 2A 65 kDa regulatory subunit A alpha isoform isoform X2 [K03456]
KNG1 (101670490): kininogen-1 isoform X1 [K03898]
SERPINE1 (101685128): plasminogen activator inhibitor 1 [K03982]
C1QA (101685329): complement C1q subcomponent subunit A [K03986]
C3 (101670415): complement component 3 [K03990]
PPP2R2B (101678623): serine/threonine-protein phosphatase 2A 55 kDa regulatory subunit B beta isoform isoform X14 [K04354]
PPP2R2D (101679750): serine/threonine-protein phosphatase 2A 55 kDa regulatory subunit B delta isoform isoform X1 [K04354]
PPP2R2A (101685731): serine/threonine-protein phosphatase 2A 55 kDa regulatory subunit B alpha isoform isoform X2 [K04354]
PPP2R2C (101686428): protein phosphatase 2, regulatory subunit B, gamma isoform X1 [K04354]
MAPK1 (101671073): mitogen-activated protein kinase 1 [K04371; EC 2.7.11.24]
MAPK3 (101679748): mitogen-activated protein kinase 3 [K04371; EC 2.7.11.24]
FOS (101685236): proto-oncogene c-Fos [K04379]
PPP2CB (101671650): serine/threonine-protein phosphatase 2A catalytic subunit beta isoform [K04382; EC 3.1.3.16]
TGFBR2 (101679858): TGF-beta receptor type-2 [K04388; EC 2.7.11.30]
FASLG (101687517): tumor necrosis factor ligand superfamily member 6 [K04389]
FAS (101677976): tumor necrosis factor receptor superfamily member 6 isoform X1 [K04390]
CASP8 (101678102): caspase-8 [K04398; EC 3.4.22.61]
MAP2K4 (101692465): dual specificity mitogen-activated protein kinase kinase 4 [K04430; EC 2.7.12.2]
MAPK8 (101672072): mitogen-activated protein kinase 8 isoform X1 [K04440; EC 2.7.11.24]
MAPK9 (101676423): mitogen-activated protein kinase 9 isoform X1 [K04440; EC 2.7.11.24]
MAPK10 (101681349): mitogen-activated protein kinase 10 isoform X1 [K04440; EC 2.7.11.24]
MAPK14 (101684009): mitogen-activated protein kinase 14 isoform X1 [K04441; EC 2.7.11.24]
MAPK13 (101684873): mitogen-activated protein kinase 13 isoform X1 [K04441; EC 2.7.11.24]
MAPK12 (101686271): mitogen-activated protein kinase 12 [K04441; EC 2.7.11.24]
MAPK11 (101692143): mitogen-activated protein kinase 11 isoform X1 [K04441; EC 2.7.11.24]
JUN (101680348): transcription factor AP-1 [K04448]
AKT1 (101676895): RAC-alpha serine/threonine-protein kinase [K04456; EC 2.7.11.1]
AKT3 (101679776): RAC-gamma serine/threonine-protein kinase isoform X1 [K04456; EC 2.7.11.1]
AKT2 (101687324): RAC-beta serine/threonine-protein kinase isoform X1 [K04456; EC 2.7.11.1]
CHUK (101680658): inhibitor of nuclear factor kappa-B kinase subunit alpha isoform X1 [K04467; EC 2.7.11.10]
SMAD2 (101691860): mothers against decapentaplegic homolog 2 isoform X1 [K04500]
IL1B (101688006): interleukin-1 beta [K04519]
GNAO1 (101677157): guanine nucleotide-binding protein G(o) subunit alpha isoform X1 [K04534]
GNAI1 (101674354): guanine nucleotide-binding protein G(i) subunit alpha-1 isoform X1 [K04630]
GNAI2 (101687914): guanine nucleotide-binding protein G(i) subunit alpha-2 [K04630]
GNAI3 (101691741): guanine nucleotide-binding protein G(k) subunit alpha [K04630]
GNAS (101694142): guanine nucleotide-binding protein G(s) subunit alpha [K04632]
106003427: guanine nucleotide-binding protein G(s) subunit alpha [K04632]
GNAL (101687077): guanine nucleotide-binding protein G(olf) subunit alpha [K04633]
GNAQ (101674115): guanine nucleotide-binding protein G(q) subunit alpha isoform X1 [K04634]
GNA11 (101681131): guanine nucleotide-binding protein subunit alpha-11 [K04635]
GNA14 (101673258): guanine nucleotide-binding protein subunit alpha-14 [K04636]
GNA15 (101687308): guanine nucleotide-binding protein subunit alpha-15 [K04637]
TGFBR1 (101671091): TGF-beta receptor type-1 [K04674; EC 2.7.11.30]
IFNG (101693741): interferon gamma [K04687]
CFLAR (101675551): CASP8 and FADD-like apoptosis regulator [K04724]
MYD88 (101685422): myeloid differentiation primary response protein MyD88 isoform X1 [K04729]
IRAK1 (101673776): interleukin-1 receptor-associated kinase 1 isoform X1 [K04730; EC 2.7.11.1]
IRAK4 (101670774): interleukin-1 receptor-associated kinase 4 [K04733; EC 2.7.11.1]
NFKBIA (101693829): NF-kappa-B inhibitor alpha [K04734]
RELA (101680239): transcription factor p65 [K04735]
IFNGR1 (101690491): interferon gamma receptor 1 [K05132]
IFNGR2 (101673958): interferon gamma receptor 2 isoform X1 [K05133]
IL6 (101671465): interleukin-6 [K05405]
IL12A (101689314): interleukin-12 subunit alpha [K05406]
IFNB1 (101679100): interferon beta [K05415]
IL12B (101676232): interleukin-12 subunit beta [K05425]
IL2 (101674110): interleukin-2 [K05429]
IL10 (101672145): interleukin-10 [K05443]
TICAM1 (101692322): TIR domain-containing adapter molecule 1 [K05842]
PLCB2 (101673753): 1-phosphatidylinositol 4,5-bisphosphate phosphodiesterase beta-2 isoform X1 [K05858; EC 3.1.4.11]
PLCB1 (101678347): 1-phosphatidylinositol 4,5-bisphosphate phosphodiesterase beta-1 isoform X2 [K05858; EC 3.1.4.11]
PLCB4 (101679345): 1-phosphatidylinositol 4,5-bisphosphate phosphodiesterase beta-4 isoform X1 [K05858; EC 3.1.4.11]
PLCB3 (101687768): 1-phosphatidylinositol 4,5-bisphosphate phosphodiesterase beta-3 [K05858; EC 3.1.4.11]
CD3D (101676392): T-cell surface glycoprotein CD3 delta chain [K06450]
CD3E (101676091): T-cell surface glycoprotein CD3 epsilon chain isoform X1 [K06451]
CD3G (101676687): T-cell surface glycoprotein CD3 gamma chain [K06452]
CD247 (101688570): T-cell surface glycoprotein CD3 zeta chain isoform X1 [K06453]
IKBKB (101686932): inhibitor of nuclear factor kappa-B kinase subunit beta isoform X1 [K07209; EC 2.7.11.10]
IKBKG (101671648): NF-kappa-B essential modulator [K07210]
ADCY1 (101676834): adenylate cyclase type 1 isoform X1 [K08041; EC 4.6.1.1]
CALR (101676085): calreticulin [K08057]
CXCL8 (101676365): interleukin-8 [K10030]
TLR2 (101681595): toll-like receptor 2 [K10159]
TLR4 (101690347): toll-like receptor 4 isoform X1 [K10160]
101676309: toll-like receptor 9 [K10161]
TLR6 (101680311): toll-like receptor 6 [K10169]
101690739: T cell receptor alpha chain V region [K10784]
101686008: T-cell receptor beta chain V region [K10785]
CCL5 (101674197): C-C motif chemokine 5 [K12499]
NOS2 (101694448): nitric oxide synthase, inducible isoform X1 [K13241; EC 1.14.13.39]
TGFB1 (101670127): transforming growth factor beta-1 isoform X1 [K13375]
TGFB2 (101677182): transforming growth factor beta-2 isoform X1 [K13376]
TGFB3 (101678400): transforming growth factor beta-3 [K13377]
101686051: C-C motif chemokine 2 [K14624]
